One subsystem of Model Exported from COBRA Toolbox (emilpaulitz/PCM), a genome-scale metabolic model of Adiantum capillus-veneris: 3 reactions and 1 gene.

- alpha-Ketoglutarate, 2-Oxoglutarate + L-Leucine <-> Glutamate + 4-Methyl-2-oxopentanoate in the chloroplast. L-Leucine:2-oxoglutarate aminotransferase (EC 2.6.1.42), encoded by LOC147460602 [GOP47_0002530]. Rhea 18321, 18322; KEGG R01090; MetaNetX MNXR192685.
- alpha-Ketoglutarate, 2-Oxoglutarate + L-Valine <-> Glutamate + 3-Methyl-2-oxobutanoate in the chloroplast. L-Valine:2-oxoglutarate aminotransferase (EC 2.6.1.42), encoded by LOC147460602 [GOP47_0002530]. Rhea 24813, 24814; KEGG R01214; MetaNetX MNXR96230.
- alpha-Ketoglutarate, 2-Oxoglutarate + H+, proton + L-Isoleucine <-> Glutamate + (S)-3-Methyl-2-oxopentanoic acid in the chloroplast. L-Isoleucine:2-oxoglutarate aminotransferase (EC 2.6.1.42), encoded by LOC147460602 [GOP47_0002530]. Rhea 24801, 24802; KEGG R02199; MetaNetX MNXR198610.

Subsystem: Valine, leucine and isoleucine degradation